L-proline biosynthesis in Parafilimonas terrae

Class: Amino-acid biosynthesis. Proteins placed by automatic annotation (unreviewed entries).

Sub-pathway: L-glutamate 5-semialdehyde from L-glutamate
Step 2 of 2: glutamate-5-semialdehyde dehydrogenase (EC 1.2.1.41). Genes: proA (SAMN05444277_101651, A0A1I5S9C7)
  L-glutamate 5-semialdehyde + phosphate + NADP(+) = L-glutamyl 5-phosphate + NADPH + H(+) [RHEA:19541]

Sub-pathway: L-proline from L-glutamate 5-semialdehyde
Step 1 of 1: pyrroline-5-carboxylate reductase (EC 1.5.1.2). Genes: proC (SAMN05444277_107146, A0A1I5X2F2)
  L-proline + NAD(+) = (S)-1-pyrroline-5-carboxylate + NADH + 2 H(+) [RHEA:14105]
  L-proline + NADP(+) = (S)-1-pyrroline-5-carboxylate + NADPH + 2 H(+) [RHEA:14109]

Not placed at a step:
Other members. Genes: SAMN05444277_106246 (A0A1I5WJZ1)
